# Escherichia coli O157:H7 NE1127

Carbohydrate-active enzymes of this genome, by CAZy family (locus or protein name [GenBank protein]).
Taxonomy ID: 83334
Lineage: cellular organisms; Bacteria; Pseudomonadati; Pseudomonadota; Gammaproteobacteria; Enterobacterales; Enterobacteriaceae; Escherichia; Escherichia coli
Glycoside Hydrolases (GH) in 56 proteins; GlycosylTransferases (GT) in 47 proteins; Carbohydrate Esterases (CE) in 5 proteins; Carbohydrate-Binding Modules (CBM) in 8 proteins

GH1
  E3168_04705 [QKA03087.1]
  E3168_05750 [QKA03272.1]
GH2
  E3168_22585 [QKA06241.1]
  E3168_03775 (EbgA) [QKA02928.1]
GH3
  E3168_08680 (BglX) [QKA03803.1]
  E3168_16660 (NagZ) [QKA05187.1]
GH4
  E3168_11690 [QKA04326.1]
  E3168_25930 (MelA) [QKA06839.1]
  E3168_00320 [QKA02279.1]
GH8
  E3168_01420 (BcsZ) [QKA02483.1]
GH13
  E3168_14530 (fragment) [QKA04823.1]
  E3168_25300 (TreC) [QKA06723.1]
  E3168_14525 (fragment) [QKA04822.1]
  E3168_01180 (MalS) [QKA02438.1]
  E3168_10520 (AmyA) [QKA04114.1]
GH23
  E3168_04360 (MltC) [QKA07222.1]
  E3168_15625 (EmtA) [QKA05002.1]
  E3168_24620 (SltY) [QKA06602.1]
  E3168_06575 (MltF) [QKA03412.1]
GH23+CBM50+CBM50
  E3168_23505 (MltD) [QKA06401.1]
GH24
  E3168_10140 [QKA04050.1]
  E3168_16425 [QKA05146.1]
  E3168_12655 [QKA04496.1]
  E3168_14135 [QKA04754.1]
  E3168_18690 [QKA05540.1]
  E3168_20340 [QKA05834.1]
  E3168_06180 (fragment) [QKA03345.1]
  E3168_08940 [QKA03852.1]
  E3168_18070 [QKA05431.1]
  E3168_13010 [QKA04553.1]
  E3168_15085 [QKA04912.1]
GH25
  E3168_09260 [QKA03906.1]
GH31
  E3168_27255 (YihQ) [QKA07079.1]
  E3168_00755 (YicI) [QKA02357.1]
GH32
  E3168_07530 [QKA03588.1]
GH37
  E3168_15565 (TreA) [QKA04990.1]
  E3168_01480 (TreF) [QKA02494.1]
GH63
  E3168_03755 [QKA02924.1]
GH65
  E3168_14490 (YcjT) [QKA04816.1]
GH73
  E3168_16795 (FlgJ) [QKA05214.1]
GH77
  E3168_02195 (MalQ) [QKA02631.1]
GH102
  E3168_05250 (MltA) [QKA03180.1]
GH103
  E3168_05825 [QKA03285.1]
GH104
  E3168_15955 [QKA05063.1]
GH127
  E3168_01150 [QKA02433.1]
GH186
  E3168_16955 (MdoG) [QKA07362.1]
  E3168_13790 [QKA04694.1]
GHnc
  E3168_28840 [QKA07609.1]
  E3168_01185 [QKA02439.1]
  E3168_00535 (EtgA) [QKA02318.1]
  E3168_05030 [QKA03142.1]
  E3168_16715 (YceG) [QKA05198.1]
GT1
  E3168_17230 [QKA05288.1]
GT2
  E3168_01825 [QKA02557.1]
  E3168_00950 (WaaH) [QKA02395.1]
  E3168_17755 (PgaC) [QKA05376.1]
  E3168_09575 [QKA03963.1]
  E3168_08055 (ArnC) [QKA03687.1]
  E3168_01410 (BcsA) [QKA02481.1]
  E3168_16950 (MdoH) [QKA05243.1]
  E3168_09490 (WcaE) [QKA03947.1]
  E3168_09565 [QKA03961.1]
  E3168_09470 (WcaA) [QKA03943.1]
GT4
  E3168_09545 (WcaL) [QKA03957.1]
  E3168_00885 [QKA02382.1]
  E3168_09590 [QKA03966.1]
  E3168_29040 [QKA07651.1]
  E3168_09515 (WcaI) [QKA03951.1]
  E3168_00910 [QKA02387.1]
GT5
  E3168_02115 (GlgA) [QKA02615.1]
GT8
  E3168_00895 (WaaO) [QKA02384.1]
  E3168_00905 [QKA02386.1]
GT9
  E3168_00880 (RfaQ) [QKA02381.1]
  E3168_00925 (RfaF) [QKA02390.1]
  E3168_00920 (RfaC) [QKA02389.1]
GT19
  E3168_23655 (LpxB) [QKA06424.1]
GT20
  E3168_10850 (OtsA) [QKA04171.1]
GT26
  E3168_27700 (RffM) [QKA07153.1]
GT28
  E3168_24100 (MurG) [QKA06509.1]
GT30
  E3168_00875 [QKA02380.1]
GT35
  E3168_02190 (MalP) [QKA02630.1]
  E3168_02120 [QKA02616.1]
GT44
  E3168_29205 (ToxB) [QKA07671.1]
  E3168_04245 (fragment) [QKA03010.1]
  E3168_04250 [QKA03011.1]
GT51
  E3168_23815 (MrcB) [QKA06454.1]
  E3168_06770 (PbpC) [QKA03450.1]
  E3168_02295 (MrcA) [QKA02651.1]
  E3168_03105 (MtgA) [QKA02801.1]
GT56
  E3168_27710 (RffT) [QKA07155.1]
GT83
  E3168_08040 (ArnT) [QKA03684.1]
GT119
  E3168_21190 (MrdB) [QKA05976.1]
  E3168_24105 (FtsW) [QKA06510.1]
GT120
  E3168_27705 (WzyE) [QKA07154.1]
GT121
  E3168_00915 (RfaL) [QKA02388.1]
GTnc
  E3168_09480 (WcaC) [QKA03945.1]
  E3168_21570 (NrfB) [QKA06047.1]
  E3168_20200 (Nleb2) [QKA05809.1]
  E3168_04265 (NleB) [QKA03013.1]
CE4+GH153
  E3168_17750 (PgaB) [QKA05375.1]
CE8
  E3168_20460 [QKA05853.1]
CE9
  E3168_21000 (NagA) [QKA05949.1]
  E3168_03485 (NagA) [QKA02871.1]
CE11
  E3168_24070 (LpxC) [QKA06503.1]
CBM34+GH13
  E3168_22305 (MalZ) [QKA06187.1]
CBM48+GH13
  E3168_02105 (GlgX) [QKA02613.1]
  E3168_02100 (GlgB) [QKA02612.1]
CBM50
  E3168_11045 (MepM) [QKA04206.1]
  E3168_04890 [QKA03121.1]
  E3168_06020 (KbP) [QKA03318.1]
  E3168_05630 (NlpD) [QKA03249.1]